# Nitrotoluene degradation - Cupriavidus nantongensis
KEGG pathway cnan00633
Organism: Cupriavidus nantongensis (Prokaryotes > Bacteria > Betaproteobacteria > Cupriavidus)
Derived from the reference map by orthology, which does not show that the pathway is active here.
Class: Metabolism > Xenobiotics biodegradation and metabolism

Reactions
* Trinitrotoluene => 4-Hydroxylamino-2,6-dinitrotoluene. Trinitrotoluene + 2 NADPH + 2 H+ <=> 4-Hydroxylamino-2,6-dinitrotoluene + 2 NADP+ + H2O (R08014, EC 1.-.-.-). Catalysed by N-ethylmaleimide reductase: A2G96_23085, A2G96_24470, A2G96_25870, A2G96_10545.
* Trinitrotoluene => 4-Hydroxylamino-2,6-dinitrotoluene. Trinitrotoluene + 2 NADH + 2 H+ <=> 4-Hydroxylamino-2,6-dinitrotoluene + 2 NAD+ + H2O (R08017, EC 1.-.-.-). Catalysed by N-ethylmaleimide reductase: A2G96_23085, A2G96_24470, A2G96_25870, A2G96_10545.
* Trinitrotoluene => 2-Hydroxylamino-4,6-dinitrotoluene. Trinitrotoluene + 2 NADH + 2 H+ <=> 2-Hydroxylamino-4,6-dinitrotoluene + 2 NAD+ + H2O (R08042, EC 1.-.-.-). Catalysed by N-ethylmaleimide reductase: A2G96_23085, A2G96_24470, A2G96_25870, A2G96_10545.
